Lipoprotein biosynthesis (diacylglyceryl transfer) in Alkanindiges hydrocarboniclasticus

Class: Protein modification. Proteins placed by automatic annotation (unreviewed entries).

Member: phosphatidylglycerol--prolipoprotein diacylglyceryl transferase (EC 2.5.1.145). Genes: lgt (BKE30_03575, A0A1S8CYJ4)
  L-cysteinyl-[prolipoprotein] + a 1,2-diacyl-sn-glycero-3-phospho-(1'-sn-glycerol) = an S-1,2-diacyl-sn-glyceryl-L-cysteinyl-[prolipoprotein] + sn-glycerol 1-phosphate + H(+) [RHEA:56712]
